Pathway: Pinene, camphor and geraniol degradation - Paraburkholderia terrae
KEGG pathway pter00907
Organism: Paraburkholderia terrae (Prokaryotes > Bacteria > Betaproteobacteria > Paraburkholderia)
Genes are placed on KEGG's reference pathway by orthology. The organism may not use every step.
Class: Metabolism > Metabolism of terpenoids and polyketides

## Reactions
3-Hydroxy-3-(4-methylpent-3-en-1-yl)glutaryl-CoA => 7-Methyl-3-oxo-6-octenoyl-CoA. 3-Hydroxy-3-(4-methylpent-3-en-1-yl)glutaryl-CoA <=> 7-Methyl-3-oxo-6-octenoyl-CoA + Acetate (R08090, EC 4.1.3.4). Catalysed by hydroxymethylglutaryl-CoA lyase: C2L65_25945, C2L65_40215, C2L65_00915, C2L65_32230, C2L65_29205.
7-Methyl-3-oxo-6-octenoyl-CoA => 5-Methylhex-4-enoyl-CoA. 7-Methyl-3-oxo-6-octenoyl-CoA + CoA <=> 5-Methylhex-4-enoyl-CoA + Acetyl-CoA (R08091, EC 2.3.1.16). Catalysed by acetyl-CoA acyltransferase: C2L65_01940.
(2E)-5-Methylhexa-2,4-dienoyl-CoA => 3-Hydroxy-5-methylhex-4-enoyl-CoA. (2E)-5-Methylhexa-2,4-dienoyl-CoA + H2O <=> 3-Hydroxy-5-methylhex-4-enoyl-CoA (R08093, EC 4.2.1.17). Catalysed by enoyl-CoA hydratase: C2L65_13900.
5-Methyl-3-oxo-4-hexenoyl-CoA => 3-Methylcrotonyl-CoA. 5-Methyl-3-oxo-4-hexenoyl-CoA + CoA <=> 3-Methylcrotonyl-CoA + Acetyl-CoA (R08095, EC 2.3.1.16). Catalysed by acetyl-CoA acyltransferase: C2L65_01940.
cis-2-Methyl-5-isopropylhexa-2,5-dienoyl-CoA => 3-Hydroxy-2,6-dimethyl-5-methylene-heptanoyl-CoA. cis-2-Methyl-5-isopropylhexa-2,5-dienoyl-CoA + H2O <=> 3-Hydroxy-2,6-dimethyl-5-methylene-heptanoyl-CoA (R06411, EC 4.2.1.17). Catalysed by enoyl-CoA hydratase: C2L65_13900.
trans-2-Methyl-5-isopropylhexa-2,5-dienoyl-CoA => 3-Hydroxy-2,6-dimethyl-5-methylene-heptanoyl-CoA. trans-2-Methyl-5-isopropylhexa-2,5-dienoyl-CoA + H2O <=> 3-Hydroxy-2,6-dimethyl-5-methylene-heptanoyl-CoA (R06412, EC 4.2.1.17). Catalysed by enoyl-CoA hydratase: C2L65_13900.
Links (R)-(+)-Citronellal and Citronellate. (R)-(+)-Citronellal + NAD+ + H2O <=> Citronellate + NADH + H+ (R08087, EC 1.2.1.-). Catalysed by citronellol/citronellal dehydrogenase: C2L65_42540; citronellol/citronellal dehydrogenase: C2L65_44725, C2L65_41240.
Links (S)-(-)-Citronellal and Citronellate. (S)-(-)-Citronellal + NAD+ + H2O <=> Citronellate + NADH + H+ (R08096, EC 1.2.1.-). Catalysed by citronellol/citronellal dehydrogenase: C2L65_42540; citronellol/citronellal dehydrogenase: C2L65_44725, C2L65_41240.
Links beta-Citronellol and (R)-(+)-Citronellal. beta-Citronellol + NAD+ <=> (R)-(+)-Citronellal + NADH + H+ (R10125, EC 1.1.1.-). Catalysed by citronellol/citronellal dehydrogenase: C2L65_42540; citronellol/citronellal dehydrogenase: C2L65_44725, C2L65_41240.
Links (-)-Citronellol and (S)-(-)-Citronellal. (-)-Citronellol + NAD+ <=> (S)-(-)-Citronellal + NADH + H+ (R10126, EC 1.1.1.-). Catalysed by citronellol/citronellal dehydrogenase: C2L65_42540; citronellol/citronellal dehydrogenase: C2L65_44725, C2L65_41240.
